Pentose phosphate pathway - Paenibacillus hebaui QZ-Y1
KEGG pathway pheb00030
Organism: Paenibacillus hebaui QZ-Y1
Genes are placed on KEGG's reference pathway by orthology. The organism may not use every step.
Only part of this genome's gene assignments is listed here.
Class: Metabolism > Carbohydrate metabolism

## Pentose phosphate pathway, oxidative phase, glucose-6P => ribulose-5P (module M00006, partly present)
1. beta-D-Glucose 6-phosphate => D-Glucono-1,5-lactone 6-phosphate. Reaction R02736 or R10907.
2. D-Glucono-1,5-lactone 6-phosphate => 6-Phospho-D-gluconate. Reaction R02035.
3. 6-Phospho-D-gluconate => D-Ribulose 5-phosphate. 6-Phospho-D-gluconate + NADP+ <=> D-Ribulose 5-phosphate + CO2 + NADPH + H+ (R01528, EC 1.1.1.44). Catalysed by 6-phosphogluconate dehydrogenase: gndA (ACR32F_18630), gndA (ACR32F_22365), gnd (ACR32F_27015). Alternatively: 6-Phospho-D-gluconate + NAD+ <=> D-Ribulose 5-phosphate + CO2 + NADH + H+ (R10221, EC 1.1.1.343). Catalysed by 6-phosphogluconate dehydrogenase: gndA, gnd.

## Further reactions
D-Ribulose 5-phosphate + Formaldehyde <=> D-arabino-Hex-3-ulose 6-phosphate (R05338, EC 4.1.2.43). Catalysed by 3-hexulose-6-phosphate synthase: hxlA (ACR32F_12730).
